Peptidoglycan biosynthesis in Tessaracoccus aquimaris

Class: Cell wall biogenesis. Proteins placed by automatic annotation (unreviewed entries).

Member: D-alanine--D-alanine ligase (EC 6.3.2.4). Genes: ddl (BW730_03400, A0A1Q2CKX0), ddl (BW730_14490, A0A1Q2CQY6)
  2 D-alanine + ATP = D-alanyl-D-alanine + ADP + phosphate + H(+) [RHEA:11224]
Member: UDP-N-acetylmuramate dehydrogenase (EC 1.3.1.98). Genes: murB (BW730_01470, A0A1Q2CJZ8)
  UDP-N-acetyl-alpha-D-muramate + NADP(+) = UDP-N-acetyl-3-O-(1-carboxyvinyl)-alpha-D-glucosamine + NADPH + H(+) [RHEA:12248]
Member: glutamate racemase (EC 5.1.1.3). Genes: murI (BW730_09275, A0A1Q2CNH4)
  L-glutamate = D-glutamate [RHEA:12813]
Member: UDP-N-acetylmuramoyl-L-alanine--D-glutamate ligase (EC 6.3.2.9). Genes: murD (BW730_07825, A0A1Q2CMY4)
  UDP-N-acetyl-alpha-D-muramoyl-L-alanine + D-glutamate + ATP = UDP-N-acetyl-alpha-D-muramoyl-L-alanyl-D-glutamate + ADP + phosphate + H(+) [RHEA:16429]
Member: UDP-N-acetylmuramate--L-alanine ligase (EC 6.3.2.8). Genes: murC (BW730_07810, A0A1Q2CMS8)
  UDP-N-acetyl-alpha-D-muramate + L-alanine + ATP = UDP-N-acetyl-alpha-D-muramoyl-L-alanine + ADP + phosphate + H(+) [RHEA:23372]
Member: UDP-N-acetylmuramoyl-L-alanyl-D-glutamate--2,6-diaminopimelate ligase (EC 6.3.2.13). Genes: murE (BW730_07840, A0A1Q2CMT7)
  UDP-N-acetyl-alpha-D-muramoyl-L-alanyl-D-glutamate + meso-2,6-diaminopimelate + ATP = UDP-N-acetyl-alpha-D-muramoyl-L-alanyl-gamma-D-glutamyl-meso-2,6-diaminopimelate + ADP + phosphate + H(+) [RHEA:23676]
Member: UDP-N-acetylmuramoyl-tripeptide--D-alanyl-D-alanine ligase (EC 6.3.2.10). Genes: murF (BW730_07835, A0A1Q2CT93)
  D-alanyl-D-alanine + UDP-N-acetyl-alpha-D-muramoyl-L-alanyl-gamma-D-glutamyl-meso-2,6-diaminopimelate + ATP = UDP-N-acetyl-alpha-D-muramoyl-L-alanyl-gamma-D-glutamyl-meso-2,6-diaminopimeloyl-D-alanyl-D-alanine + ADP + phosphate + H(+) [RHEA:28374]
Member: phospho-N-acetylmuramoyl-pentapeptide-transferase (EC 2.7.8.13). Genes: mraY (BW730_07830, A0A1Q2CMT2), mraY (BW730_17265, A0A1Q2CS95)
  UDP-N-acetyl-alpha-D-muramoyl-L-alanyl-gamma-D-glutamyl-meso-2,6-diaminopimeloyl-D-alanyl-D-alanine + di-trans,octa-cis-undecaprenyl phosphate = di-trans,octa-cis-undecaprenyl diphospho-N-acetyl-alpha-D-muramoyl-L-alanyl-D-glutamyl-meso-2,6-diaminopimeloyl-D-alanyl-D-alanine + UMP [RHEA:28386]
Other members. Genes: BW730_04195 (A0A1Q2CSV0)
